Organism: Paenisporosarcina antarctica. Proteins placed by automatic annotation (unreviewed entries).

Other members. Genes: shc (E2636_17165, A0A4P7A165)

Pathway: hopanoid biosynthesis (secondary metabolite biosynthesis) in Paenisporosarcina antarctica.
